Organism: Selaginella moellendorffii
Source: MapMan bin assignment (PLAZA 5.0)

Genes assigned to this bin (1):
- SMO169G0316

MapMan bin: Carbohydrate metabolism > starch metabolism > degradation > phosphorylation > dikinase regulator (ESV1)
Identifier: 3.2.3.1.3
Parent bin: Carbohydrate metabolism > starch metabolism > degradation > phosphorylation
